Pathway: Biosynthesis of various plant secondary metabolites - Streptococcus oriscaviae
KEGG pathway sos00999
Organism: Streptococcus oriscaviae (Prokaryotes > Bacteria > Bacilli > Streptococcus)
Projected from a reference pathway through KEGG orthologs, so not all of it need apply to this organism.
Class: Metabolism > Biosynthesis of other secondary metabolites

[Reactions]
* L-Methionine => S-Adenosyl-L-methionine. Orthophosphate + Diphosphate + S-Adenosyl-L-methionine <=> ATP + L-Methionine + H2O (R00177, EC 2.5.1.6). Catalysed by S-adenosylmethionine synthetase: metK (INT76_03455), metK (INT76_08870).
* cis-beta-D-Glucosyl-2-hydroxycinnamate => cis-2-Hydroxycinnamate. cis-beta-D-Glucosyl-2-hydroxycinnamate + H2O <=> cis-2-Hydroxycinnamate + D-Glucose (R04998, EC 3.2.1.21). Catalysed by beta-glucosidase: INT76_09405, INT76_09410.
